Virion - Ebolavirus, Lyssavirus and Morbillivirus - Micropterus salmoides (largemouth bass)
KEGG pathway msam03265
Organism: Micropterus salmoides (largemouth bass) (Eukaryotes > Animals > Fishes > other Teleostei)
Derived from the reference map by orthology, which does not show that the pathway is active here.
Class: Genetic Information Processing > Information processing in viruses

[Genes]
ngfra (119893437): tumor necrosis factor receptor superfamily member 16 [K02583]
nradd (119897709): tumor necrosis factor receptor superfamily member 16 [K02583]
ngfrb (119916226): nerve growth factor receptor b [K02583]
119904112: nicotinic acetylcholine receptor alpha-1 [K04803]
chrna1 (119916856): nicotinic acetylcholine receptor alpha-1 [K04803]
ncam1b (119883479): neural cell adhesion molecule 1b isoform X1 [K06491]
ncam1a (119895014): neural cell adhesion molecule 1a isoform X1 [K06491]
ncam3 (119897945): neural cell adhesion molecule 1 [K06491]
119904098: neural cell adhesion molecule 2-like isoform X1 [K06491]
nectin4b (119901765): nectin-4 isoform X1 [K06593]
nectin4a (119912249): nectin-4 [K06593]
npc1 (119901962): NPC intracellular cholesterol transporter 1 [K12385]
